L-arginine degradation via ADI pathway in Streptomyces resistomycificus

Class: Amino-acid degradation. Proteins placed by automatic annotation (unreviewed entries).

Sub-pathway: carbamoyl phosphate from L-arginine
Step 1 of 2: arginine deiminase (EC 3.5.3.6). Genes: arcA (ADK37_33780, A0A0L8KX35), arcA (ADK37_26505, A0A0L8L382)
  L-arginine + H2O = L-citrulline + NH4(+) [RHEA:19597]
